LPS lipid A biosynthesis in Nonomuraea endophytica

Class: Bacterial outer membrane biogenesis. Proteins placed by automatic annotation (unreviewed entries).

Member: glucosamine-1-phosphate N-acetyltransferase (EC 2.3.1.157); UDP-N-acetylglucosamine diphosphorylase (EC 2.7.7.23). Genes: glmU (HNR40_006237, A0A7W8A9K3)
  alpha-D-glucosamine 1-phosphate + acetyl-CoA = N-acetyl-alpha-D-glucosamine 1-phosphate + CoA + H(+) [RHEA:13725]
  N-acetyl-alpha-D-glucosamine 1-phosphate + UTP + H(+) = UDP-N-acetyl-alpha-D-glucosamine + diphosphate [RHEA:13509]
